Organism: Giardia lamblia ATCC 50803. Proteins placed by automatic annotation (unreviewed entries).

Other members. Genes: GL50803_0011642 (A8BXJ1)

Pathway: sphingolipid metabolism (lipid metabolism) in Giardia lamblia ATCC 50803.
